MapMan bin: Protein biosynthesis > ribosome biogenesis > large ribosomal subunit (LSU) > LSU proteome > component uL30
Species: Solanum lycopersicum
Database: MapMan bin assignment (MapMan store resource 539)
Identifier: 17.1.2.1.32
Parent bin: Protein biosynthesis > ribosome biogenesis > large ribosomal subunit (LSU) > LSU proteome

Genes assigned to this bin (5):
LOC101251486, LOC101258378, LOC101268852, Solyc08g075090, Solyc12g096220
